One subsystem of EMBL GEMs Pseudorhizobium pelagicum R1 200B4, a genome-scale metabolic model of Pseudorhizobium pelagicum R1 200B4: 7 reactions and 1 gene.
The model file names no subsystems; reactions are grouped by the subsystem or pathway that their identifiers have in BiGG, VMH, KEGG or MetaCyc, so a group may be only a fragment of its pathway.

reaction | equation | compartment | EC | gene rule | PMID
FMN dependent monooxygenase  ethanesulfonate | O2 + Ethanesulfonate + Flavin mononucleotide reduced → Acetaldehyde + FMN + H+ + H2O + Sulfite | cytosol | - | WP_037162675.1 | -
FmnRD dependent monooxygenase  methanesulfonate | Methanesulfonate + O2 + Flavin mononucleotide reduced → Formaldehyde + FMN + H+ + H2O + Sulfite | cytosol | - | WP_037162675.1 | -
FMN dependent monooxygenase  butanesulfonate | O2 + Butanesulfonate + Flavin mononucleotide reduced → Butanal + FMN + H+ + H2O + Sulfite | cytosol | - | WP_037162675.1 | -
FMN dependent monooxygenase  hexanesulfonate | O2 + Flavin mononucleotide reduced + Hexanesulfonate → FMN + H+ + H2O + Sulfite + Hexanal | cytosol | - | WP_037162675.1 | -
FMN dependent monooxygenase  taurine | O2 + Taurine + Flavin mononucleotide reduced → FMN + H+ + H2O + Sulfite + Aminoacetaldehyde | cytosol | - | WP_037162675.1 | -
FMN dependent monooxygenase  sulfoacetate | O2 + Flavin mononucleotide reduced + Sulfoacetate → FMN + Glyoxylate + H+ + H2O + Sulfite | cytosol | - | WP_037162675.1 | -
FMN dependent monooxygenase  isethionate | O2 + Flavin mononucleotide reduced + Isethionate → FMN + Glycolaldehyde + H+ + H2O + Sulfite | cytosol | - | WP_037162675.1 | -

Subsystem: Phosphate and sulfur